Organism: Dysgonomonas hofstadii. Proteins placed by automatic annotation (unreviewed entries).

Sub-pathway: succinyl-CoA from propanoyl-CoA
Step 3 of 3: methylmalonyl-CoA mutase (EC 5.4.99.2). Genes: GGR21_002813 (A0A840CQD8)
  (R)-methylmalonyl-CoA = succinyl-CoA [RHEA:22888]

Pathway: propanoyl-CoA degradation (metabolic intermediate metabolism) in Dysgonomonas hofstadii.
